MapMan bin: Amino acid metabolism > degradation > aromatic amino acid > tyrosine > tyrosine aminotransferase (TAT)
Species: Beta vulgaris
Database: MapMan bin assignment (PLAZA 5.0)
Identifier: 4.2.8.4.1
Parent bin: Amino acid metabolism > degradation > aromatic amino acid > tyrosine

Genes assigned to this bin (4):
EL10Ac4g08249, EL10Ac5g12016, EL10Ac9g20805, EL10Ac9g20806
